# Carbon fixation in photosynthetic organisms - Acinetobacter shaoyimingii
KEGG pathway asha00710
Organism: Acinetobacter shaoyimingii (Prokaryotes > Bacteria > other Gammaproteobacteria > Acinetobacter)
The steps and any description are KEGG's general ones. This genome's genes are matched to them by orthology.
Class: Metabolism > Energy metabolism

[CAM (Crassulacean acid metabolism), dark (module M00168, complete in this genome)]
(1) Phosphoenolpyruvate + CO2 => Oxaloacetate. Orthophosphate + Oxaloacetate <=> H2O + Phosphoenolpyruvate + CO2 (R00345, EC 4.1.1.31). Catalysed by phosphoenolpyruvate carboxylase: ppc (G8E00_00360).
(2) Oxaloacetate => (S)-Malate. (S)-Malate + NAD+ <=> Oxaloacetate + NADH + H+ (R00342, EC 1.1.1.37). Catalysed by malate dehydrogenase: G8E00_13800.

[Reductive pentose phosphate cycle (Calvin cycle) (module M00165, partly present)]
(1) CO2 + D-Ribulose 1,5-bisphosphate => 3-Phospho-D-glycerate. Reaction R00024. No gene is listed for this step.
(2) 3-Phospho-D-glycerate => 3-Phospho-D-glyceroyl phosphate. ATP + 3-Phospho-D-glycerate <=> ADP + 3-Phospho-D-glyceroyl phosphate (R01512, EC 2.7.2.3). Catalysed by phosphoglycerate kinase: G8E00_07020.
(3) 3-Phospho-D-glyceroyl phosphate => D-Glyceraldehyde 3-phosphate. D-Glyceraldehyde 3-phosphate + Orthophosphate + NAD+ <=> 3-Phospho-D-glyceroyl phosphate + NADH + H+ (R01061, EC 1.2.1.12). Catalysed by glyceraldehyde 3-phosphate dehydrogenase (phosphorylating): G8E00_06325, G8E00_10365.
(4) D-Glyceraldehyde 3-phosphate <=> Glycerone phosphate (R01015, EC 5.3.1.1). Catalysed by triosephosphate isomerase (TIM): G8E00_14445.
(5) D-Glyceraldehyde 3-phosphate + Glycerone phosphate => D-Fructose 1,6-bisphosphate. D-Fructose 1,6-bisphosphate <=> Glycerone phosphate + D-Glyceraldehyde 3-phosphate (R01068, EC 4.1.2.13). Catalysed by fructose-bisphosphate aldolase, class II: G8E00_07035.
(6) D-Fructose 1,6-bisphosphate => D-Fructose 6-phosphate. D-Fructose 1,6-bisphosphate + H2O <=> D-Fructose 6-phosphate + Orthophosphate (R00762, EC 3.1.3.11). Catalysed by fructose-1,6-bisphosphatase I: G8E00_10685.
(7) D-Fructose 6-phosphate + D-Glyceraldehyde 3-phosphate <=> D-Erythrose 4-phosphate + D-Xylulose 5-phosphate (R01067, EC 2.2.1.1). Catalysed by transketolase: tkt (G8E00_09175).
(8) D-Erythrose 4-phosphate + Glycerone phosphate => Sedoheptulose 1,7-bisphosphate. Sedoheptulose 1,7-bisphosphate <=> Glycerone phosphate + D-Erythrose 4-phosphate (R01829, EC 4.1.2.13). Catalysed by fructose-bisphosphate aldolase, class II: G8E00_07035.
(9) From the product of step 7: D-Erythrose 4-phosphate + D-Fructose 6-phosphate => Sedoheptulose 7-phosphate + D-Glyceraldehyde 3-phosphate. Sedoheptulose 7-phosphate + D-Glyceraldehyde 3-phosphate <=> D-Erythrose 4-phosphate + D-Fructose 6-phosphate (R08575, EC 2.2.1.2). Catalysed by transaldolase: tal (G8E00_06910).
(10) From the product of step 8: Sedoheptulose 1,7-bisphosphate => Sedoheptulose 7-phosphate. Reaction R01845. No gene is listed for this step.
(11) Sedoheptulose 7-phosphate + D-Glyceraldehyde 3-phosphate <=> D-Ribose 5-phosphate + D-Xylulose 5-phosphate (R01641, EC 2.2.1.1). Catalysed by transketolase: tkt.
(12) D-Ribose 5-phosphate <=> D-Ribulose 5-phosphate (R01056, EC 5.3.1.6). Catalysed by ribose 5-phosphate isomerase A: rpiA (G8E00_08760).
(13) From the product of step 11: D-Xylulose 5-phosphate => D-Ribulose 5-phosphate. D-Ribulose 5-phosphate <=> D-Xylulose 5-phosphate (R01529, EC 5.1.3.1). Catalysed by ribulose-phosphate 3-epimerase: rpe (G8E00_03955).
(14) D-Ribulose 5-phosphate => D-Ribulose 1,5-bisphosphate. Reaction R01523. No gene is listed for this step.

[Further reactions]
* (S)-Malate <=> Pyruvate + CO2. (S)-Malate + NADP+ <=> Pyruvate + CO2 + NADPH + H+ (R00216, EC 1.1.1.40). Catalysed by malate dehydrogenase (oxaloacetate-decarboxylating)(NADP+): G8E00_05280.

[Modules complete in this genome]
* CAM (Crassulacean acid metabolism), dark (M00168)
